Vitamin B6 metabolism in unclassified Succinivibrionaceae (metagenomic species pangenome msp_1151)
Subsystem of Gut microbiome atlas model msp_1151, a genome-scale metabolic model of unclassified Succinivibrionaceae (metagenomic species pangenome msp_1151). It holds 12 reactions.
The model file names no subsystems; reactions are grouped by the subsystem or pathway that their identifiers have in BiGG, VMH, KEGG or MetaCyc, so a group may be only a fragment of its pathway.

1. Pyridoxamine-5'-phosphate:oxygen oxidoreductase (deaminating), EC 1.4.3.5
   H2O + O2 + Pyridoxamine phosphate -> NH3 + Pyridoxal phosphate + H2O2  (cytosol)

2. Pyridoxamine:oxygen oxidoreductase (deaminating), EC 1.4.3.5
   H2O + O2 + PM -> NH3 + H2O2 + Pyridoxal  (cytosol)

3. Pyridoxine:NADP+ 4-oxidoreductase, EC 1.1.1.65
   NADPH + H+ + Pyridoxal -> NADP + Pyridoxol  (cytosol)

4. Pyridoxine:oxygen oxidoreductase (deaminating), EC 1.1.3.12, 1.4.3.5
   O2 + Pyridoxol -> H2O2 + Pyridoxal  (cytosol)

5. ATP:pyridoxal 5'-phosphotransferase, EC 2.7.1.35
   ATP + Pyridoxol -> ADP + Pyridoxine phosphate  (cytosol)

6. Pyridoxine 5-phosphate:oxygen oxidoreductase (deaminating), EC 1.4.3.5
   O2 + Pyridoxine phosphate -> Pyridoxal phosphate + H2O2  (cytosol)

7. 4-phospho-D-erythronate:NAD+ 2-oxidoreductase, EC 1.1.1.290
   NAD + 4-Phosphoerythronate <-> NADH + H+ + 2-Oxo-3-hydroxy-4-phosphobutanoate  (cytosol)

8. O-Phospho-4-hydroxy-L-threonine:2-oxoglutarate aminotransferase, EC 2.6.1.52
   2-Oxoglutarate + 4-(Phosphonooxy)-threonine <-> L-Glutamate + 2-Oxo-3-hydroxy-4-phosphobutanoate  (cytosol)

9. O-Phospho-4-hydroxy-L-threonine phospho-lyase (adding water), EC 4.2.3.1
   H2O + 4-(Phosphonooxy)-threonine -> Phosphate + H+ + 4-Hydroxy-L-threonine  (cytosol)

10. NAD-dependent threonine 4-phosphate dehydrogenase, EC 1.1.1.262
   NAD + 4-(Phosphonooxy)-threonine <-> NADH + H+ + 2-Amino-3-oxo-4-phosphonooxybutyrate  (cytosol)

11. rxn05116
   H+ + 2-Amino-3-oxo-4-phosphonooxybutyrate -> CO2 + 3-Amino-2-oxopropyl phosphate  (cytosol)

12. pyridoxine 5'-phosphate synthase, EC 2.6.99.2
   1-deoxy-D-xylulose5-phosphate + 3-Amino-2-oxopropyl phosphate -> 2 H2O + Phosphate + 2 H+ + Pyridoxine phosphate  (cytosol)